Heme biosynthesis in Stomatobaculum F0698

Genome GCF_030644385.1 (Clostridia); 3 of 14 orthologous groups present.

- GlnS, Glutamyl-tRNA synthetase (COG0008; EC 6.1.1.17): QU660_RS01985 (WP_304946672.1, 482 aa), QU660_RS05855 (WP_304945611.1, 568 aa)
- HemN, Coproporphyrinogen III oxidase, SAM-dependent (COG0635; EC 1.3.98.3): QU660_RS01090 (WP_304946511.1, 402 aa), QU660_RS03305 (WP_304946919.1, 486 aa)
- FldA, Protoporphyrinogen IX dehydrogenase (menaquionone) (COG0716; EC 1.3.5.3): QU660_RS00455 (WP_304946392.1, 281 aa), QU660_RS03870 (WP_304947011.1, 140 aa), QU660_RS05690 (WP_304945580.1, 161 aa)
Not found in this genome: HemA (COG0373), HemL (COG0001), HemB (COG0113), HemC (COG0181), HemD (COG1587), HemE (COG0407), HemF (COG0408), HemY (COG1232), HemJ (COG1981), HemH (COG0276), CysG2 (COG1648)
